Organism: Roseiconus nitratireducens. Proteins placed by automatic annotation (unreviewed entries).

Other members. Genes: FYK55_08680 (A0A5M6DA46), FYK55_02715 (A0A5M6DE74)

Pathway: UDP-alpha-D-xylose biosynthesis (nucleotide-sugar biosynthesis) in Roseiconus nitratireducens.
